Biotin biosynthesis in Pseudonocardia endophytica

Class: Cofactor biosynthesis. Proteins placed by automatic annotation (unreviewed entries).

Sub-pathway: 7,8-diaminononanoate from 8-amino-7-oxononanoate (SAM route)
Step 1 of 1: adenosylmethionine--8-amino-7-oxononanoate transaminase (EC 2.6.1.62). Genes: bioA (EV378_2708, A0A4R1HZ59), bioA (EV378_0803, A0A4V2PIK2)
  (8S)-8-amino-7-oxononanoate + S-adenosyl-L-methionine = S-adenosyl-4-methylsulfanyl-2-oxobutanoate + (7R,8S)-7,8-diammoniononanoate [RHEA:16861]

Sub-pathway: biotin from 7,8-diaminononanoate
Step 1 of 2: dethiobiotin synthase (EC 6.3.3.3). Genes: bioD (EV378_2710, A0A4R1I039)
  (7R,8S)-7,8-diammoniononanoate + CO2 + ATP = (4R,5S)-dethiobiotin + ADP + phosphate + 3 H(+) [RHEA:15805]
Step 2 of 2: biotin synthase (EC 2.8.1.6). Genes: bioB (EV378_2707, A0A4R1I9E7)
  (4R,5S)-dethiobiotin + (sulfur carrier)-SH + 2 reduced [2Fe-2S]-[ferredoxin] + 2 S-adenosyl-L-methionine = (sulfur carrier)-H + biotin + 2 5'-deoxyadenosine + 2 L-methionine + 2 oxidized [2Fe-2S]-[ferredoxin] [RHEA:22060]
